# Bacillus subtilis subsp. subtilis UCMB5121

Carbohydrate-active enzymes of this genome, by CAZy family (locus or protein name [GenBank protein]).
Taxonomy ID: 135461
Lineage: cellular organisms; Bacteria; Bacillati; Bacillota; Bacilli; Caryophanales; Bacillaceae; Bacillus; Bacillus subtilis group; Bacillus subtilis
Glycoside Hydrolases (GH) in 49 proteins; GlycosylTransferases (GT) in 44 proteins; Polysaccharide Lyases (PL) in 7 proteins; Carbohydrate Esterases (CE) in 10 proteins; Carbohydrate-Binding Modules (CBM) in 26 proteins

GH1 (4): HC659_03880 (BglC) [QJC98813.1]; HC659_06190 (GmuD) [QJC99036.1]; HC659_40060 (BglA) [QJD02349.1]; HC659_39220 (BglH) [QJD02265.1]
GH3 (1): HC659_02080 (NagZ) [QJC98638.1]
GH4 (4): HC659_08620 (MalA) [QJC99272.1]; HC659_07590 (LplD) [QJC99169.1]; HC659_38550 (LicH) [QJD02198.1]; HC659_29810 (MelA) [QJD01352.1]
GH5+CBM3 (1): HC659_19120 (EglS) [QJD00294.1]
GH11 (1): HC659_19870 (XynA) [QJD00367.1]
GH13 (4): HC659_08250 (TreA) [QJC99235.1]; HC659_03300 (YcdG) [QJC98755.1]; HC659_31050 (YugT) [QJD01451.1]; HC659_34420 (MdxL) [QJD01785.1]
GH13+CBM26 (1): HC659_03500 (AmyE) [QJC98775.1]
GH16 (1): HC659_39030 (BglS) [QJD02246.1]
GH18 (2): HC659_14610 (YkzR) [QJC99849.1]; HC659_33880 (YvbX) [QJD01732.1]
GH23 (2): HC659_12260 (CwlP) [QJC99615.1]; HC659_20220 (YocA) [QJD00400.1]
GH26 (1): HC659_06230 (GmuG) [QJC99040.1]
GH30 (1): HC659_19140 (XynC) [QJD00296.1]
GH32 (2): HC659_37970 (SacA) [QJD02140.1]; HC659_34310 (LevB) [QJD01775.1]
GH32+CBM66 (1): HC659_26460 (SacC) [QJD01019.1]
GH42 (2): HC659_07540 (RhgZ) [QJC99164.1]; HC659_33990 (GanA) [QJD01743.1]
GH43 (2): HC659_28330 (AbnA) [QJD01204.1]; HC659_39320 (AbnB) [QJD02275.1]
GH43+CBM6 (1): HC659_19150 (XynD) [QJD00297.1]
GH43+CBM91 (1): HC659_18490 (XynB) [QJD00233.1]
GH46 (1): HC659_26310 (CsN) [QJD01004.1]
GH51 (2): HC659_28030 (AbfB) [QJD01174.1]; HC659_28240 (AbfA) [QJD01195.1]
GH53 (1): HC659_33980 (GanB) [QJD01742.1]
GH65 (1): HC659_34430 (MdxK) [QJD01786.1]
GH68 (1): HC659_34300 (SacB) [QJD01774.1]
GH73 (2): HC659_30860 (LytG) [QJD01433.1]; HC659_35690 (LytD) [QJD01912.1]
GH105 (2): HC659_07460 (RhgH) [QJC99156.1]; HC659_29640 (RmgQ) [QJD01335.1]
GH126 (1): HC659_04770 [QJC98901.1]
GH171 (1): HC659_02070 (YbbC) [QJC98637.1]
GT1 (3): HC659_12940 (PpuG) [QJC99682.1]; HC659_06070 (YdhE) [QJC99024.1]; HC659_20540 (YojK) [QJD00431.1]
GT2 (14): HC659_04800 (YdaM) [QJC98904.1]; HC659_14190 (YkoT) [QJC99807.1]; HC659_13680 (YkcC) [QJC99756.1]; HC659_09030 (CsbB) [QJC99313.1]; HC659_07760 (YfnE) [QJC99186.1]; HC659_35430 (TuaG) [QJD01886.1]; HC659_35580 (GgaA) [QJD01901.1]; HC659_37870 (SpsA) [QJD02130.1]; HC659_34180 (EpsE) [QJD01762.1]; HC659_34130 (EpsJ) [QJD01757.1]; HC659_35570 (GgaB) [QJD01900.1]; HC659_20940 (CgeD) [QJD00471.1]; HC659_37940 (YwdF) [QJD02137.1]; HC659_34150 (EpsH) [QJD01759.1]
GT4 (9): HC659_34190 (EpsD) [QJD01763.1]; HC659_35470 (TuaC) [QJD01890.1]; HC659_30410 (CotsA) [QJD01412.1]; HC659_35640 (TagE) [QJD01907.1]; HC659_24300 (YqgM) [QJD00806.1]; HC659_21780 (BshA) [QJD00555.1]; HC659_35420 (TuaH) [QJD01885.1]; HC659_30380 (YtcC) [QJD01409.1]; HC659_34170 (EpsF) [QJD01761.1]
GT5 (1): HC659_30450 (GlgA) [QJD01416.1]
GT8 (1): HC659_38380 (GspA) [QJD02181.1]
GT26 (1): HC659_35660 (TagA) [QJD01909.1]
GT28 (3): HC659_14150 (YkoN) [QJC99803.1]; HC659_16110 (MurG) [QJC99995.1]; HC659_21240 (UgtP) [QJD00501.1]
GT35 (1): HC659_30440 (GlgP) [QJD01415.1]
GT51 (4): HC659_10750 (PbpF) [QJC99465.1]; HC659_21640 (PonA) [QJD00541.1]; HC659_37450 (PbpG) [QJD02088.1]; HC659_31290 (PbpD) [QJD01474.1]
GT119 (3): HC659_38050 (RodA) [QJD02148.1]; HC659_16100 (SpovE) [QJC99994.1]; HC659_15720 (FtsW) [QJC99957.1]
GT122 (1): HC659_34160 (EpsG) [QJD01760.1]
GTnc (3): HC659_07770 (YfnD) [QJC99187.1]; HC659_07750 (YfnF) [QJC99185.1]; HC659_37810 (SpsG) [QJD02124.1]
PL1 (2): HC659_08020 (PelA) [QJC99212.1]; HC659_19670 (PelB) [QJD00348.1]
PL3 (1): HC659_34820 (PelC) [QJD01825.1]
PL9 (1): HC659_36390 (YwoF) [QJD01982.1]
PL11 (2): HC659_07520 (RhgX) [QJC99162.1]; HC659_07510 (RhgW) [QJC99161.1]
PL26 (1): HC659_07550 (YetA) [QJC99165.1]
CE4 (4): HC659_01840 (PdaB) [QJC98629.1]; HC659_08410 (PdaA) [QJC99251.1]; HC659_10300 (YheN) [QJC99420.1]; HC659_17600 (YlxY) [QJD00144.1]
CE7 (1): HC659_03640 (CaH) [QJC98789.1]
CE9 (1): HC659_34880 (NagA) [QJD01831.1]
CE12 (3): HC659_07480 (RhgT) [QJC99158.1]; HC659_07530 (YesY) [QJC99163.1]; HC659_39080 (YxiM) [QJD02251.1]
CE14 (1): HC659_21790 (BshbA) [QJD00556.1]
CBM34+GH13 (1): HC659_34480 (MdxD) [QJD01791.1]
CBM48+GH13 (1): HC659_30480 (GlgB) [QJD01419.1]
CBM50 (10): HC659_14600 (YkzQ) [QJC99848.1]; HC659_13590 (XlyA) [QJC99747.1]; HC659_14590 (YkvP) [QJC99847.1]; HC659_14890 (LtdD) [QJC99877.1]; HC659_13190 (XlyB) [QJC99707.1]; HC659_13460 (XkdP) [QJC99734.1]; HC659_27610 (SpoviD) [QJD01133.1]; HC659_22340 (YpbE) [QJD00611.1]; HC659_25420 (YqbP) [QJD00917.1]; HC659_27330 (SafA) [QJD01105.1]
CBM50+CBM50 (1): HC659_20300 (WalL) [QJD00408.1]
CBM50+CBM50+CBM50 (1): HC659_10070 (LytE) [QJC99397.1]
CBM50+CBM50+CBM50+CBM50 (1): HC659_20530 (CwlS) [QJD00430.1]
CBM50+CBM50+CBM50+CBM50+CBM50 (1): HC659_10020 (LytF) [QJC99392.1]
CBM50+CBM50+GH18 (2): HC659_06060 (SpoL) [QJC99023.1]; HC659_00220 (SleL) [QJC98487.1]
CBM63 (1): HC659_19650 (ExlX) [QJD00346.1]
CBM68+CBM48+GH13 (1): HC659_29460 (AmyX) [QJD01317.1]